EMBL GEMs Zunongwangia profunda SM A87 SMA 87: Tyrosine, Tryptophan, and Phenylalanine Metabolism
Organism: Zunongwangia profunda SM A87 SMA 87
20 reactions and 20 genes.
The model file names no subsystems; reactions are grouped by the subsystem or pathway that their identifiers have in BiGG, VMH, KEGG or MetaCyc, so a group may be only a fragment of its pathway.

- D-Erythrose 4-phosphate + H2O + Phosphoenolpyruvate → 2-Dehydro-3-deoxy-D-arabino-heptonate 7-phosphate + Phosphate in the cytosol. 3-deoxy-D-arabino-heptulosonate 7-phosphate synthetase (EC 2.5.1.54), encoded by WP_013072925.1.
- 2-Dehydro-3-deoxy-D-arabino-heptonate 7-phosphate → 3-Dehydroquinate + Phosphate in the cytosol. 3-dehydroquinate synthase (EC 4.2.3.4), encoded by WP_013070386.1 or WP_013072132.1.
- 3-Dehydroquinate → 3-Dehydroshikimate + H2O in the cytosol. 3-dehydroquinate dehydratase, irreversible (EC 4.2.1.10), encoded by WP_013071300.1.
- 3-Dehydroshikimate + H+ + Nicotinamide adenine dinucleotide phosphate - reduced ⇌ Nicotinamide adenine dinucleotide phosphate + Shikimate in the cytosol. Shikimate dehydrogenase (EC 1.1.1.282), encoded by WP_013071143.1.
- ATP + Shikimate → ADP + H+ + Shikimate 5-phosphate in the cytosol. Shikimate kinase (EC 2.7.1.71), encoded by WP_013070386.1.
- Phosphoenolpyruvate + Shikimate 5-phosphate ⇌ 5-O-(1-Carboxyvinyl)-3-phosphoshikimate + Phosphate in the cytosol. 3-phosphoshikimate 1-carboxyvinyltransferase (EC 2.5.1.19), encoded by WP_013072918.1.
- 5-O-(1-Carboxyvinyl)-3-phosphoshikimate → Chorismate + Phosphate in the cytosol. Chorismate synthase (EC 4.2.3.5), encoded by WP_013072129.1.
- Chorismate + L-Glutamine → Anthranilate + L-Glutamate + H+ + Pyruvate in the cytosol. Anthranilate synthase (EC 4.1.3.27), encoded by WP_013070336.1 or WP_013070337.1 or (WP_013070336.1 and WP_013070337.1).
- Anthranilate + 5-Phospho-alpha-D-ribose 1-diphosphate → Diphosphate + N-(5-Phospho-D-ribosyl)anthranilate in the cytosol. Anthranilate phosphoribosyltransferase (EC 2.4.2.18), encoded by WP_013070335.1 or WP_013070336.1 or WP_013070337.1.
- N-(5-Phospho-D-ribosyl)anthranilate → 1-(2-Carboxyphenylamino)-1-deoxy-D-ribulose 5-phosphate in the cytosol. Phosphoribosylanthranilate isomerase (irreversible) (EC 5.3.1.24), encoded by WP_013070333.1.
- 1-(2-Carboxyphenylamino)-1-deoxy-D-ribulose 5-phosphate + H+ → C'-(3-Indolyl)-glycerol 3-phosphate + CO2 + H2O in the cytosol. Indole-3-glycerol-phosphate synthase (EC 4.1.1.48), encoded by WP_013070333.1 or WP_013070334.1.
- C'-(3-Indolyl)-glycerol 3-phosphate + L-Serine → Glyceraldehyde 3-phosphate + H2O + L-Tryptophan in the cytosol. Tryptophan synthase (indoleglycerol phosphate) (EC 4.2.1.20), encoded by WP_041578660.1.
- C'-(3-Indolyl)-glycerol 3-phosphate → Glyceraldehyde 3-phosphate + Indole in the cytosol. Tryptophan synthase (indoleglycerol phosphate) (EC 4.2.1.20), encoded by WP_041578660.1.
- Indole + L-Serine → H2O + L-Tryptophan in the cytosol. Tryptophan synthase (indole) (EC 4.2.1.20), encoded by WP_013070332.1.
- 2-Oxoglutarate + L-Phenylalanine ⇌ L-Glutamate + Phenylpyruvate in the cytosol. Phenylalanine transaminase (EC 2.6.1.9), encoded by WP_013070438.1 or WP_013072046.1 or WP_013072927.1 or WP_013073134.1.
- 2-Oxoglutarate + L-Tyrosine ⇌ 3-(4-Hydroxyphenyl)pyruvate + L-Glutamate in the cytosol. Tyrosine transaminase (EC 2.6.1.1, 2.6.1.5, 2.6.1.57), encoded by WP_013070438.1 or WP_013072046.1 or WP_013072927.1 or WP_013073134.1.
- Coenzyme A + Phenylpyruvate + Ferredoxin (oxidized form 4:2) ⇌ CO2 + H+ + Phenylacetyl-CoA + Ferredoxin (reduced form 4:2) in the cytosol. Indolepyruvate ferredoxin oxidoreductase (phenylpyvurate), no gene assigned.
- Chorismate → Prephenate in the cytosol. Chorismate mutase (EC 5.4.99.5), encoded by WP_013072925.1 or WP_013072928.1.
- Nicotinamide adenine dinucleotide + Prephenate → 3-(4-Hydroxyphenyl)pyruvate + CO2 + Nicotinamide adenine dinucleotide - reduced in the cytosol. Prephenate dehydrogenase (EC 1.3.1.12), encoded by WP_013072926.1.
- H+ + Prephenate → CO2 + H2O + Phenylpyruvate in the cytosol. Prephenate dehydratase (EC 4.2.1.91), encoded by WP_013072928.1.